AGORA2 Staphylococcus intermedius NCTC 11048: Aminosugar metabolism
Organism: Staphylococcus intermedius NCTC 11048
14 reactions and 17 genes.

- N-acetylneuraminate → N-acetyl-D-mannosamine + Pyruvate in the cytosol. N-Acetylneuraminate lyase (EC 4.1.3.3), encoded by SINT_RS13715 or SINT_RS10690.
- N-acetyl-D-mannosamine + ATP → N-acetyl-D-mannosamine 6-phosphate(2-) + ADP + H+ in the cytosol. N-Acetyl-D-Mannosamine Kinase (EC 2.7.1.60), encoded by SINT_RS13725.
- N-acetyl-D-mannosamine 6-phosphate(2-) ⇌ N-acetyl-D-glucosamine 6-phosphate(2-) in the cytosol. N-acetylmannosamine 6-phosphate epimerase (EC 5.1.3.9), encoded by SINT_RS10335.
- N-acetyl-D-glucosamine 6-phosphate(2-) + H2O → Acetate + D-Glucosamine 6-phosphate in the cytosol. N-Acetylglucosamine-6-Phosphate Deacetylase (EC 3.5.1.25), encoded by SINT_RS09240.
- D-Glucosamine 6-phosphate + H2O → D-Fructose 6-phosphate + Ammonium in the cytosol. Glucosamine-6-Phosphate Deaminase (EC 3.5.99.6), encoded by SINT_RS10330.
- D-Fructose 6-phosphate + L-glutamine → D-Glucosamine 6-phosphate + L-glutamate in the cytosol. Glutamine-Fructose-6-Phosphate Transaminase (EC 2.6.1.16), encoded by SINT_RS06625.
- H2O + UDP-N-acetyl-alpha-D-glucosamine(2-) ⇌ N-acetyl-D-mannosamine + H+ + UDP in the cytosol. UDP-N-acetyl-D-glucosamine 2-epimerase (Hydrolysis) (EC 3.2.1.183, 5.1.3.14, 5.1.3.7), encoded by SINT_RS11765.
- N,N-diacetylchitobiose + H2O ⇌ 2 N-acetyl-D-glucosamine in the cytosol. Hexosaminidase (EC 3.2.1.52), encoded by SINT_RS09320.
- N-Acetyl-D-glucosamine 1-phosphate + H+ + UTP → Diphosphate + UDP-N-acetyl-alpha-D-glucosamine(2-) in the cytosol. UDP-N-Acetylglucosamine Diphosphorylase (EC 2.7.7.23), encoded by (SINT_RS12485 and SINT_RS12485) or SINT_RS07235.
- UDP-N-acetyl-alpha-D-glucosamine(2-) ⇌ UDP-N-acetyl-D-mannosamine in the cytosol. UDP-N-acetylglucosamine 2-epimerase (EC 5.1.3.14), encoded by SINT_RS11765.
- UDP-N-acetyl-D-mannosamine + Undecaprenyl diphospho N-acetyl-glucosamine ⇌ N-Acetyl-beta-D-mannosaminyl-1,4-N-acetyl-D- glucosaminyldiphosphoundecaprenol + H+ + UDP in the cytosol. beta-1,4-N-acetylmannosaminyltransferase (EC 2.4.1.187), encoded by SINT_RS07995.
- H2O + 2 NAD+ + UDP-N-acetyl-D-mannosamine → 3 H+ + 2 NADH + UDP-N-acetyl-D-mannosaminouronate in the cytosol. UDP-N-acetyl-D-mannosamine oxidoreductase (EC 1.1.1.336), encoded by SINT_RS01620.
- UDP-N-acetyl-alpha-D-glucosamine(2-) ⇌ UDP-N-acetyl-D-galactosamine(2-) in the cytosol. UDP-N-Acetylglucosamine 4-Epimerase (EC 5.1.3.7), encoded by SINT_RS13760 or SINT_RS14535.
- Phosphoenolpyruvate + UDP-N-acetyl-alpha-D-glucosamine(2-) ⇌ phosphate + UDP-N-acetyl-3-O-(1-carboxyvinyl)-D-glucosamine in the cytosol. UDP-N-acetylglucosamine 1-carboxyvinyltransferase (EC 2.5.1.7), encoded by SINT_RS11820 or SINT_RS11700.

Genes: SINT_RS13715, SINT_RS10690, SINT_RS09240, SINT_RS09320, SINT_RS10335, SINT_RS13725, SINT_RS10330, SINT_RS06625, SINT_RS07995, SINT_RS01620, SINT_RS11765, SINT_RS13760, SINT_RS14535, SINT_RS11820, SINT_RS11700, SINT_RS12485, SINT_RS07235